Cell cycle organisation > organelle division > plastid division > regulatory protein (GC1/SulA)
Oryza sativa Kitaake, MapMan bin assignment (PLAZA 5.0)

Identifier: 13.6.1.5
Parent bin: Cell cycle organisation > organelle division > plastid division

Genes assigned to this bin (1):
- OsKitaake02g398900
